Organism: Sinosporangium album. Proteins placed by automatic annotation (unreviewed entries).

Member: 6-carboxytetrahydropterin synthase (EC 4.1.2.50). Genes: SAMN05421505_120127 (A0A1G8EJW0)
  7,8-dihydroneopterin 3'-triphosphate + H2O = 6-carboxy-5,6,7,8-tetrahydropterin + triphosphate + acetaldehyde + 2 H(+) [RHEA:27966]

Pathway: 7-cyano-7-deazaguanine biosynthesis (purine metabolism) in Sinosporangium album.
